ABC transporters - Candidatus Paraimprobicoccus trichonymphae
KEGG pathway ptrh02010
Organism: Candidatus Paraimprobicoccus trichonymphae (Prokaryotes > Bacteria > Clostridia > Paraimprobicoccus)
Derived from the reference map by orthology, which does not show that the pathway is active here.
Class: Environmental Information Processing > Membrane transport

Interactions and regulation (reference wiring, genes placed by orthology)
* Key: -> activation, -| inhibition, => induced expression, =| repressed expression, --- binding, -+- dissociation, ..> indirect effect, -/- lost interaction, ... state change.
* L-Glutamine is linked to RsTaC01_0878 [glnH] (relation type not given)
* Sodium cation is linked to the complex of RsTaC01_0840 [natA] + RsTaC01_0770 [natB] (relation type not given)
* Spermidine/Putrescine is linked to the complex of RsTaC01_0267 [potA] + RsTaC01_0283 [potB] + RsTaC01_0183 [potC] + RsTaC01_0581 [potD] (relation type not given)
* L-Arginine/L-Lysine/L-Histidine is linked to the complex of RsTaC01_0946 [artQ] + RsTaC01_0947 [artR] (relation type not given)
* Zinc cation is linked to the complex of RsTaC01_1003 [znuC] + RsTaC01_0258 [znuB] (relation type not given)
* Biotin is linked to the complex of RsTaC01_0342 [ecfT] + RsTaC01_0137 [ecfA1] + RsTaC01_0867 [ecfA2] (relation type not given)

Genes
* RsTaC01_0581: spermidine/putrescine ABC transporter substrate-binding protein [K11069]
* RsTaC01_0183: ABC transporter permease [K11070]
* RsTaC01_0283: ABC transporter permease [K11071]
* RsTaC01_0267: polyamine ABC transporter ATP-binding protein [K11072; EC 7.6.2.11]
* RsTaC01_0878: polar amino acid transport system substrate-binding protein [K10036]
* RsTaC01_0946: glutamine ABC transporter permease [K17077]
* RsTaC01_0947: glutamine ABC transporter ATP-binding protein [K23060; EC 7.4.2.1]
* RsTaC01_0258: metal ABC transporter permease [K09816]
* RsTaC01_1003: metal ABC transporter ATP-binding protein [K09817; EC 7.2.2.20]
* RsTaC01_0342: energy-coupling factor transporter transmembrane protein EcfT [K16785]
* RsTaC01_0137: energy-coupling factor transporter ATPase [K16786; EC 7.-.-.-]
* RsTaC01_0867: energy-coupling factor transporter ATPase [K16787; EC 7.-.-.-]
* RsTaC01_0770: sodium ABC transporter [K09696]
* RsTaC01_0840: sodium export ATP-binding protein natA [K09697; EC 7.2.2.4]
* RsTaC01_0715: FtsX-like permease family protein [K09811]
* RsTaC01_0714: cell division ATP-binding protein FtsE [K09812]
